# Protein homeostasis > ubiquitin-proteasome system > ubiquitin-fold protein conjugation > ubiquitin conjugation (ubiquitylation) > ubiquitin-ligase E3 activities > U-Box E3 ligase activities > bifunctional co-chaperone and E3 ubiquitin ligase (CHIP)

Organism: Marchantia polymorpha
Source: MapMan bin assignment (MapMan store resource 538)

Genes assigned to this bin (2):
- mapoly0011s0187
- mapoly0073s0013

Identifier: 19.2.2.1.4.2.3
Parent bin: Protein homeostasis > ubiquitin-proteasome system > ubiquitin-fold protein conjugation > ubiquitin conjugation (ubiquitylation) > ubiquitin-ligase E3 activities > U-Box E3 ligase activities
